Organism: Quercus lobata
Source: ValleyoakCyc enzyme list, placed on PMN pathways by enzyme name (computationally predicted pathway/genome database)

Steps:
1. L-leucine + 2-oxoglutarate <=> L-glutamate + 4-methyl-2-oxopentanoate (EC 2.6.1.6, 2.6.1.42)
   enzyme: leucine transaminase, encoded by QL03P058594, QL04P095910, QL04P095934, QL05P042928, QL06P038426, QL02P001975, QL02P001984, QL02P002019, QL11P027862, QL11P027873, QL11P027918, QL03P004498
2. 4-methyl-2-oxopentanoate + coenzyme A + NAD+ => isovaleryl-CoA + CO2 + NADH (EC 1.2.1.25)
   no enzyme is linked to this step in the database
3. isovaleryl-CoA + an oxidized electron-transfer flavoprotein + H+ => 3-methylcrotonyl-CoA + a reduced electron-transfer flavoprotein (EC 1.3.8.4)
   enzyme: isovaleryl-CoA dehydrogenase, encoded by QL01P023217
4. 3-methylcrotonyl-CoA + hydrogen carbonate + ATP => 3-methylglutaconyl-CoA + ADP + phosphate + H+ (EC 6.4.1.4)
   enzyme: 3-methylcrotonyl-CoA carboxylase, encoded by QL11P035424, QL11P035429, QL11P035444, QL11P035447, QL11P035449, QL12P020703
5. H2O + 3-methylglutaconyl-CoA => (S)-3-hydroxy-3-methylglutaryl-CoA (EC 4.2.1.18)
   enzyme: methylglutaconyl-CoA hydratase, encoded by QL12P009265, QL12P009692
6. (S)-3-hydroxy-3-methylglutaryl-CoA => acetoacetate + acetyl-CoA (EC 4.1.3.4)
   enzyme: hydroxymethylglutaryl-CoA lyase, encoded by QL07P011720, QL07P011729, QL01P016641

Genes (24): QL03P058594, QL04P095910, QL04P095934, QL05P042928, BCAT3, QL02P001975, QL02P001984, QL02P002019, QL11P027862, QL11P027873, QL11P027918, QL03P004498, IVD, MCCB, QL11P035429, QL11P035444, QL11P035447, QL11P035449, MCCA, QL12P009265, QL12P009692, QL07P011720, QL07P011729, QL01P016641

Pathway name: L-leucine degradation I

Identifier: LEU-DEG2-PWY
Pathway class: L-leucine Degradation
Evidence in the reference record: computational

Summary (from the reference record of this pathway):
In plants the branched-chain amino acids, leucine, isoleucine and valine, can be broken down. The end products of the catabolic pathways, acetyl-CoA, propionyl-CoA and acetoacetate, enter the TCA cycle to generate energy. The branched-chain amino acids promote their own degradations, but only during seed germination, senescence, or under sugar starvation. It suggests the degradation pathways provide alternative carbon sources for the plant during severe conditions. In addition, the branched-chain amino acids and their derived alpha-keto acids are cytotoxic. Thus the degradation pathways may be an important detoxification mechanism to prevent their build-up. Degradation of the three branched-chain amino acids shares the same enzymes for the initial steps. All the Arabidopsis enzymes for leucine degradation have been detected in mitochondria [PMID 14764908], suggesting a mitochondrial location of the pathway. A few later step enzymes for isoleucine and valine degradation were not detected in this organelle. Rather, they were found in peroxisomes. It is possible that the degradation of isoleucine and valine spans mitochondria and peroxisomes in Arabidopsis [PMID 14764908]. In some other plants including mung bean and sunflower, isolated peroxisomes can convert labeled branched-chain amino acids to propionyl- and acetyl-CoAs. It indicates peroxisomes could be the sole location of branched-chain amino acid degradation pathways in certain species [PMID 16666252, 16667190].
